Organism: Daucus carota
Source: PlantRegMap
Method: promoter scan with the factor's binding motif, no further support

Genes with the motif in their promoter (975):
DCAR_000330, DCAR_000546, DCAR_000559, DCAR_000636, DCAR_000663, DCAR_000701, DCAR_000712, DCAR_000744, DCAR_000779, DCAR_000843, DCAR_000866, DCAR_000881, DCAR_000899, DCAR_000901, DCAR_000902, DCAR_000905, DCAR_000910, DCAR_000912, DCAR_000954, DCAR_000957, DCAR_000965, DCAR_000996, DCAR_001066, DCAR_001070, DCAR_001108,
DCAR_001125, DCAR_001144, DCAR_001213, DCAR_001295, DCAR_001443, DCAR_001488, DCAR_001519, DCAR_001546, DCAR_001555, DCAR_001591, DCAR_001631, DCAR_001652, DCAR_001655, DCAR_001731, DCAR_001733, DCAR_001788, DCAR_001843, DCAR_001851, DCAR_001898, DCAR_001917, DCAR_001953, DCAR_001979, DCAR_002018, DCAR_002023, DCAR_002044,
DCAR_002059, DCAR_002212, DCAR_002232, DCAR_002282, DCAR_002295, DCAR_002313, DCAR_002319, DCAR_002333, DCAR_002339, DCAR_002438, DCAR_002460, DCAR_002479, DCAR_002565, DCAR_002609, DCAR_002664, DCAR_002668, DCAR_002687, DCAR_002702, DCAR_002709, DCAR_002728, DCAR_002756, DCAR_002773, DCAR_002810, DCAR_002891, DCAR_002917,
DCAR_002933, DCAR_002942, DCAR_003153, DCAR_003168, DCAR_003175, DCAR_003225, DCAR_003266, DCAR_003267, DCAR_003278, DCAR_003307, DCAR_003353, DCAR_003448, DCAR_003497, DCAR_003548, DCAR_003565, DCAR_003590, DCAR_003611, DCAR_003614, DCAR_003624, DCAR_003648, DCAR_003684, DCAR_003771, DCAR_003831, DCAR_003862, DCAR_003863,
DCAR_003893, DCAR_003925, DCAR_003944, DCAR_003980, DCAR_003981, DCAR_003983, DCAR_003997, DCAR_004054, DCAR_004062, DCAR_004087, DCAR_004111, DCAR_004127, DCAR_004149, DCAR_004207, DCAR_004215, DCAR_004450, DCAR_004515, DCAR_004521, DCAR_004562, DCAR_004581, DCAR_004582, DCAR_004583, DCAR_004595, DCAR_004638, DCAR_004652,
DCAR_004663, DCAR_004718, DCAR_004720, DCAR_004741, DCAR_004809, DCAR_004818, DCAR_004915, DCAR_004931, DCAR_004962, DCAR_004967, DCAR_004989, DCAR_005014, DCAR_005023, DCAR_005066, DCAR_005079, DCAR_005116, DCAR_005184, DCAR_005237, DCAR_005289, DCAR_005327, DCAR_005338, DCAR_005376, DCAR_005426, DCAR_005457, DCAR_005470,
DCAR_005503, DCAR_005525, DCAR_005617, DCAR_005618, DCAR_005631, DCAR_005643, DCAR_005673, DCAR_005785, DCAR_005805, DCAR_005806, DCAR_005809, DCAR_005872, DCAR_005905, DCAR_005908, DCAR_005917, DCAR_005992, DCAR_006006, DCAR_006018, DCAR_006023, DCAR_006035, DCAR_006131, DCAR_006150, DCAR_006221, DCAR_006234, DCAR_006345,
DCAR_006348, DCAR_006361, DCAR_006365, DCAR_006369, DCAR_006380, DCAR_006430, DCAR_006453, DCAR_006524, DCAR_006542, DCAR_006565, DCAR_006575, DCAR_006601, DCAR_006620, DCAR_006738, DCAR_006739, DCAR_006792, DCAR_006817, DCAR_006832, DCAR_006846, DCAR_006862, DCAR_006864, DCAR_006874, DCAR_006889, DCAR_006898, DCAR_006899,
DCAR_006937, DCAR_006943, DCAR_006950, DCAR_006964, DCAR_007022, DCAR_007070, DCAR_007151, DCAR_007209, DCAR_007242, DCAR_007255, DCAR_007268, DCAR_007281, DCAR_007300, DCAR_007316, DCAR_007347, DCAR_007363, DCAR_007381, DCAR_007391, DCAR_007432, DCAR_007476, DCAR_007481, DCAR_007511, DCAR_007539, DCAR_007542, DCAR_007543,
DCAR_007545, DCAR_007570, DCAR_007586, DCAR_007638, DCAR_007721, DCAR_007732, DCAR_007749, DCAR_007774, DCAR_007918, DCAR_007962, DCAR_007989, DCAR_008015, DCAR_008022, DCAR_008038, DCAR_008039, DCAR_008043, DCAR_008071, DCAR_008207, DCAR_008212, DCAR_008306, DCAR_008322, DCAR_008410, DCAR_008414, DCAR_008432, DCAR_008454,
DCAR_008516, DCAR_008537, DCAR_008559, DCAR_008564, DCAR_008567, DCAR_008596, DCAR_008607, DCAR_008668, DCAR_008747, DCAR_008772, DCAR_008849, DCAR_008876, DCAR_008885, DCAR_008894, DCAR_008907, DCAR_008983, DCAR_009002, DCAR_009022, DCAR_009065, DCAR_009151, DCAR_009163, DCAR_009195, DCAR_009257, DCAR_009310, DCAR_009337,
DCAR_009348, DCAR_009400, DCAR_009451, DCAR_009482, DCAR_009556, DCAR_009580, DCAR_009582, DCAR_009591, DCAR_009593, DCAR_009655, DCAR_009672, DCAR_009674, DCAR_009733, DCAR_009741, DCAR_009772, DCAR_009790, DCAR_009803, DCAR_009855, DCAR_009902, DCAR_009938, DCAR_009967, DCAR_010053, DCAR_010076, DCAR_010092, DCAR_010100,
DCAR_010123, DCAR_010135, DCAR_010163, DCAR_010189, DCAR_010195, DCAR_010220, DCAR_010415, DCAR_010422, DCAR_010429, DCAR_010436, DCAR_010446, DCAR_010458, DCAR_010467, DCAR_010475, DCAR_010485, DCAR_010533, DCAR_010574, DCAR_010604, DCAR_010606, DCAR_010646, DCAR_010692, DCAR_010693, DCAR_010734, DCAR_010846, DCAR_010950,
DCAR_010997, DCAR_011048, DCAR_011088, DCAR_011189, DCAR_011262, DCAR_011283, DCAR_011563, DCAR_011571, DCAR_011702, DCAR_011721, DCAR_011731, DCAR_011734, DCAR_011765, DCAR_011785, DCAR_011794, DCAR_011807, DCAR_011815, DCAR_011819, DCAR_011823, DCAR_011838, DCAR_011931, DCAR_011967, DCAR_012043, DCAR_012070, DCAR_012071,
DCAR_012078, DCAR_012118, DCAR_012138, DCAR_012296, DCAR_012363, DCAR_012437, DCAR_012453, DCAR_012509, DCAR_012543, DCAR_012591, DCAR_012611, DCAR_012688, DCAR_012769, DCAR_012771, DCAR_012788, DCAR_012810, DCAR_012813, DCAR_012820, DCAR_012826, DCAR_012853, DCAR_012975, DCAR_013026, DCAR_013029, DCAR_013040, DCAR_013094,
DCAR_013101, DCAR_013120, DCAR_013121, DCAR_013165, DCAR_013438, DCAR_013539, DCAR_013545, DCAR_013551, DCAR_013575, DCAR_013584, DCAR_013601, DCAR_013606, DCAR_013650, DCAR_013683, DCAR_013694, DCAR_013699, DCAR_013737, DCAR_013743, DCAR_013756, DCAR_013780, DCAR_013854, DCAR_013863, DCAR_013868, DCAR_013882, DCAR_013965,
DCAR_014012, DCAR_014035, DCAR_014119, DCAR_014138, DCAR_014201, DCAR_014203, DCAR_014226, DCAR_014233, DCAR_014241, DCAR_014259, DCAR_014291, DCAR_014364, DCAR_014365, DCAR_014403, DCAR_014428, DCAR_014584, DCAR_014591, DCAR_014608, DCAR_014631, DCAR_014672, DCAR_014693, DCAR_014698, DCAR_014703, DCAR_014715, DCAR_014754,
DCAR_014790, DCAR_014798, DCAR_014888, DCAR_014894, DCAR_014895, DCAR_014896, DCAR_014953, DCAR_014973, DCAR_014981, DCAR_015023, DCAR_015051, DCAR_015083, DCAR_015129, DCAR_015144, DCAR_015239, DCAR_015248, DCAR_015264, DCAR_015269, DCAR_015302, DCAR_015424, DCAR_015429, DCAR_015459, DCAR_015562, DCAR_015641, DCAR_015716,
DCAR_015731, DCAR_015736, DCAR_015742, DCAR_015796, DCAR_015846, DCAR_015868, DCAR_015918, DCAR_015946, DCAR_016012, DCAR_016037, DCAR_016038, DCAR_016083, DCAR_016131, DCAR_016194, DCAR_016207, DCAR_016211, DCAR_016258, DCAR_016292, DCAR_016411, DCAR_016493, DCAR_016503, DCAR_016504, DCAR_016513, DCAR_016579, DCAR_016580,
DCAR_016661, DCAR_016700, DCAR_016782, DCAR_016819, DCAR_016823, DCAR_016907, DCAR_016916, DCAR_016966, DCAR_016974, DCAR_016987, DCAR_016998, DCAR_017003, DCAR_017048, DCAR_017051, DCAR_017055, DCAR_017174, DCAR_017246, DCAR_017254, DCAR_017316, DCAR_017345, DCAR_017357, DCAR_017387, DCAR_017411, DCAR_017416, DCAR_017438,
DCAR_017510, DCAR_017544, DCAR_017548, DCAR_017571, DCAR_017599, DCAR_017604, DCAR_017808, DCAR_017862, DCAR_017915, DCAR_017925, DCAR_017976, DCAR_017979, DCAR_018042, DCAR_018138, DCAR_018191, DCAR_018216, DCAR_018219, DCAR_018232, DCAR_018298, DCAR_018357, DCAR_018358, DCAR_018366, DCAR_018369, DCAR_018377, DCAR_018405,
DCAR_018408, DCAR_018422, DCAR_018500, DCAR_018546, DCAR_018603, DCAR_018619, DCAR_018634, DCAR_018643, DCAR_018772, DCAR_018801, DCAR_018810, DCAR_018811, DCAR_018812, DCAR_018842, DCAR_018873, DCAR_018874, DCAR_018896, DCAR_018907, DCAR_018950, DCAR_018983, DCAR_018984, DCAR_018988, DCAR_018996, DCAR_019042, DCAR_019082,
DCAR_019205, DCAR_019265, DCAR_019273, DCAR_019279, DCAR_019330, DCAR_019345, DCAR_019347, DCAR_019348, DCAR_019361, DCAR_019363, DCAR_019395, DCAR_019408, DCAR_019433, DCAR_019473, DCAR_019484, DCAR_019507, DCAR_019544, DCAR_019552, DCAR_019572, DCAR_019643, DCAR_019768, DCAR_019817, DCAR_019881, DCAR_019909, DCAR_019918,
DCAR_019927, DCAR_020000, DCAR_020032, DCAR_020034, DCAR_020052, DCAR_020079, DCAR_020170, DCAR_020200, DCAR_020226, DCAR_020227, DCAR_020228, DCAR_020238, DCAR_020251, DCAR_020294, DCAR_020432, DCAR_020499, DCAR_020511, DCAR_020548, DCAR_020555, DCAR_020610, DCAR_020695, DCAR_020759, DCAR_020787, DCAR_020857, DCAR_020871,
DCAR_020894, DCAR_020909, DCAR_020974, DCAR_021027, DCAR_021045, DCAR_021072, DCAR_021084, DCAR_021094, DCAR_021147, DCAR_021156, DCAR_021157, DCAR_021201, DCAR_021239, DCAR_021257, DCAR_021283, DCAR_021319, DCAR_021404, DCAR_021422, DCAR_021426, DCAR_021441, DCAR_021488, DCAR_021507, DCAR_021515, DCAR_021671, DCAR_021686,
DCAR_021751, DCAR_021776, DCAR_021886, DCAR_021900, DCAR_021911, DCAR_021930, DCAR_022008, DCAR_022015, DCAR_022074, DCAR_022089, DCAR_022129, DCAR_022156, DCAR_022158, DCAR_022161, DCAR_022172, DCAR_022195, DCAR_022196, DCAR_022198, DCAR_022200, DCAR_022201, DCAR_022203, DCAR_022205, DCAR_022207, DCAR_022209, DCAR_022211,
DCAR_022213, DCAR_022215, DCAR_022217, DCAR_022218, DCAR_022220, DCAR_022222, DCAR_022224, DCAR_022240, DCAR_022242, DCAR_022251, DCAR_022261, DCAR_022262, DCAR_022306, DCAR_022371, DCAR_022402, DCAR_022447, DCAR_022460, DCAR_022461, DCAR_022479, DCAR_022482, DCAR_022533, DCAR_022565, DCAR_022647, DCAR_022663, DCAR_022730,
DCAR_022756, DCAR_022780, DCAR_022790, DCAR_022796, DCAR_022807, DCAR_022821, DCAR_022841, DCAR_022864, DCAR_022966, DCAR_022979, DCAR_022991, DCAR_023045, DCAR_023052, DCAR_023091, DCAR_023092, DCAR_023133, DCAR_023161, DCAR_023188, DCAR_023189, DCAR_023191, DCAR_023199, DCAR_023204, DCAR_023353, DCAR_023363, DCAR_023377,
DCAR_023397, DCAR_023420, DCAR_023433, DCAR_023443, DCAR_023470, DCAR_023510, DCAR_023536, DCAR_023542, DCAR_023619, DCAR_023642, DCAR_023653, DCAR_023656, DCAR_023658, DCAR_023707, DCAR_023743, DCAR_023918, DCAR_023927, DCAR_023956, DCAR_023989, DCAR_023990, DCAR_023998, DCAR_024016, DCAR_024049, DCAR_024127, DCAR_024150,
DCAR_024175, DCAR_024300, DCAR_024306, DCAR_024309, DCAR_024337, DCAR_024338, DCAR_024395, DCAR_024402, DCAR_024428, DCAR_024461, DCAR_024480, DCAR_024500, DCAR_024506, DCAR_024557, DCAR_024681, DCAR_024719, DCAR_024752, DCAR_024762, DCAR_024804, DCAR_024829, DCAR_024850, DCAR_024878, DCAR_024880, DCAR_024899, DCAR_024908,
DCAR_025028, DCAR_025099, DCAR_025102, DCAR_025131, DCAR_025198, DCAR_025211, DCAR_025212, DCAR_025227, DCAR_025231, DCAR_025234, DCAR_025238, DCAR_025247, DCAR_025260, DCAR_025288, DCAR_025307, DCAR_025308, DCAR_025313, DCAR_025487, DCAR_025525, DCAR_025550, DCAR_025583, DCAR_025634, DCAR_025652, DCAR_025698, DCAR_025734,
DCAR_025768, DCAR_025772, DCAR_025814, DCAR_025818, DCAR_025821, DCAR_025848, DCAR_025853, DCAR_025858, DCAR_025909, DCAR_025991, DCAR_026006, DCAR_026036, DCAR_026047, DCAR_026103, DCAR_026115, DCAR_026123, DCAR_026166, DCAR_026167, DCAR_026192, DCAR_026213, DCAR_026298, DCAR_026350, DCAR_026354, DCAR_026365, DCAR_026377,
DCAR_026400, DCAR_026434, DCAR_026457, DCAR_026492, DCAR_026655, DCAR_026656, DCAR_026712, DCAR_026720, DCAR_026732, DCAR_026736, DCAR_026748, DCAR_026752, DCAR_026874, DCAR_026916, DCAR_026921, DCAR_026926, DCAR_026976, DCAR_026990, DCAR_027029, DCAR_027031, DCAR_027050, DCAR_027071, DCAR_027075, DCAR_027089, DCAR_027114,
DCAR_027122, DCAR_027123, DCAR_027127, DCAR_027165, DCAR_027166, DCAR_027188, DCAR_027256, DCAR_027339, DCAR_027351, DCAR_027354, DCAR_027376, DCAR_027412, DCAR_027485, DCAR_027539, DCAR_027630, DCAR_027705, DCAR_027875, DCAR_027915, DCAR_028035, DCAR_028113, DCAR_028119, DCAR_028126, DCAR_028186, DCAR_028247, DCAR_028250,
DCAR_028284, DCAR_028314, DCAR_028348, DCAR_028366, DCAR_028398, DCAR_028426, DCAR_028466, DCAR_028484, DCAR_028493, DCAR_028528, DCAR_028539, DCAR_028559, DCAR_028577, DCAR_028678, DCAR_028720, DCAR_028759, DCAR_028790, DCAR_028803, DCAR_028870, DCAR_028883, DCAR_028893, DCAR_028894, DCAR_028898, DCAR_028904, DCAR_028926,
DCAR_028958, DCAR_028996, DCAR_029033, DCAR_029061, DCAR_029073, DCAR_029152, DCAR_029166, DCAR_029221, DCAR_029237, DCAR_029255, DCAR_029342, DCAR_029351, DCAR_029357, DCAR_029384, DCAR_029473, DCAR_029476, DCAR_029489, DCAR_029537, DCAR_029561, DCAR_029594, DCAR_029720, DCAR_029737, DCAR_029750, DCAR_029777, DCAR_029951,
DCAR_029952, DCAR_030009, DCAR_030039, DCAR_030051, DCAR_030073, DCAR_030098, DCAR_030155, DCAR_030207, DCAR_030256, DCAR_030297, DCAR_030305, DCAR_030330, DCAR_030405, DCAR_030457, DCAR_030459, DCAR_030480, DCAR_030488, DCAR_030489, DCAR_030520, DCAR_030534, DCAR_030569, DCAR_030579, DCAR_030591, DCAR_030608, DCAR_030623,
DCAR_030737, DCAR_030739, DCAR_030799, DCAR_030811, DCAR_030823, DCAR_030843, DCAR_030855, DCAR_030863, DCAR_030949, DCAR_031051, DCAR_031109, DCAR_031118, DCAR_031136, DCAR_031216, DCAR_031333, DCAR_031338, DCAR_031341, DCAR_031393, DCAR_031421, DCAR_031430, DCAR_031493, DCAR_031502, DCAR_031607, DCAR_031743, DCAR_031749,
DCAR_031765, DCAR_031787, DCAR_031789, DCAR_031792, DCAR_031861, DCAR_031998, DCAR_032003, DCAR_032015, DCAR_032025, DCAR_032099, DCAR_032117, DCAR_032140, DCAR_032145, DCAR_032146, DCAR_032153, DCAR_032195, DCAR_032245, DCAR_032284, DCAR_032289, DCAR_032302, DCAR_032334, DCAR_032335, DCAR_032336, DCAR_032385, DCAR_032396

Regulon: DCAR_006899 targets
